CTP biosynthesis via de novo pathway in Marinomonas hwangdonensis

Class: Pyrimidine metabolism. Proteins placed by automatic annotation (unreviewed entries).

Sub-pathway: UDP from UMP (UMPK route)
Step 1 of 1: UMP kinase (EC 2.7.4.22). Genes: pyrH (EBI00_13050, A0A3M8Q019)
  UMP + ATP = UDP + ADP [RHEA:24400]

Sub-pathway: CTP from UDP
Step 2 of 2: CTP synthase (glutamine hydrolyzing) (EC 6.3.4.2). Genes: pyrG (EBI00_13155, A0A3M8PZJ3)
  UTP + L-glutamine + ATP + H2O = CTP + L-glutamate + ADP + phosphate + 2 H(+) [RHEA:26426]
  L-glutamine + H2O = L-glutamate + NH4(+) [RHEA:15889]
  UTP + NH4(+) + ATP = CTP + ADP + phosphate + 2 H(+) [RHEA:16597]
